A KEGG organism pathway
Organism: Williamsoniiplasma luminosum (Prokaryotes > Bacteria > Mycoplasmatota > Williamsoniiplasma)
The steps and any description are KEGG's general ones. This genome's genes are matched to them by orthology.

[Reactions]
1-Acyl-sn-glycerol 3-phosphate => Phosphatidate. Phosphatidate + CoA <=> 1-Acyl-sn-glycerol 3-phosphate + Acyl-CoA (R02241, EC 2.3.1.51). Catalysed by 1-acyl-sn-glycerol-3-phosphate acyltransferase: plsC (ELUMI_v1c04520).
Glycerol => sn-Glycerol 3-phosphate. ATP + Glycerol <=> ADP + sn-Glycerol 3-phosphate (R00847, EC 2.7.1.30). Catalysed by glycerol kinase: glpK (ELUMI_v1c01800).
Acyl phosphate + sn-Glycerol 3-phosphate => 1-Acyl-sn-glycerol 3-phosphate. Acyl phosphate + sn-Glycerol 3-phosphate <=> 1-Acyl-sn-glycerol 3-phosphate + Orthophosphate (R12241, EC 2.3.1.275). Catalysed by acyl phosphate:glycerol-3-phosphate acyltransferase: plsY (ELUMI_v1c06160).
Glycerone => Glycerone phosphate. Phosphoenolpyruvate + Glycerone <=> Pyruvate + Glycerone phosphate (R01012, EC 2.7.1.121). Catalysed by phosphoenolpyruvate---glycerone phosphotransferase subunit DhaK: dhaK (ELUMI_v1c07320), dhaK (ELUMI_v1c07330); phosphoenolpyruvate---glycerone phosphotransferase subunit DhaL: dhaL (ELUMI_v1c07310); phosphoenolpyruvate---glycerone phosphotransferase subunit DhaM: dhaM (ELUMI_v1c07300).
Acyl-[acyl-carrier protein] => Acyl phosphate. Acyl-[acyl-carrier protein] + Orthophosphate <=> Acyl phosphate + Acyl-carrier protein (R12240, EC 2.3.1.274). Catalysed by phosphate acyltransferase: plsX (ELUMI_v1c03620).

The pathway described above: Glycerolipid metabolism - Williamsoniiplasma luminosum
KEGG pathway elj00561
Class: Metabolism > Lipid metabolism
